# LOC104820848 targets (part 2 of 2)

Organism: Tarenaya hassleriana
Source: PlantRegMap
Method: promoter motif matches that lie in conserved elements or pass the FunTFBS conservation filter

Targets with a motif in a conserved element, continued:
LOC104803497 LOC104800120 LOC104802916 LOC104822630 LOC104813567 LOC104812835 LOC104809851 LOC104806294 LOC104816552 LOC104827058 LOC104818614 LOC104811356 LOC104810846 LOC104815531 LOC104822328 LOC104808646 LOC104821944 LOC104804457 LOC104803948 LOC104809054 LOC104825425 LOC104827021 LOC104812111 LOC104817819 LOC104814006
LOC104801995 LOC104823703 LOC104816094 LOC104820951 LOC104824445 LOC104813387 LOC104821222 LOC104816411 LOC104818793 LOC104818580 LOC104811533 LOC104799260 LOC104810245 LOC104809063 LOC104806433 LOC104799252 LOC104826517 LOC104808681 LOC104816280 LOC104804692 LOC104814562 LOC104824475 LOC104814897 LOC104807755 LOC104799540
LOC104815720 LOC104810437 LOC104820594 LOC104804251 LOC104800383 LOC104804871 LOC104816848 LOC104817933 LOC104820589 LOC104819744 LOC104804028 LOC104821540 LOC104820660 LOC104800196 LOC104807243 LOC104824330 LOC104820087 LOC104825528 LOC104826812 LOC104820018 LOC104801767 LOC104805238 LOC104807679 LOC104807772 LOC104799362
LOC104807885 LOC104804321 LOC104812019 LOC104803787 LOC104818305 LOC104815289 LOC104801460 LOC104807649 LOC104812274 LOC104805525 LOC104826078 LOC104808726 LOC104813871 LOC104812774 LOC104820807 LOC104812857 LOC104799446 LOC104804385 LOC104826634 LOC104822800 LOC104799311 LOC104825522 LOC104800303 LOC104807586 LOC104802462
LOC104818721 LOC104798385 LOC104807548 LOC104806482 LOC104800922 LOC104822468 LOC104817774 LOC104805652 LOC104802809 LOC104818598 LOC104823971 LOC104821988 LOC104803838 LOC104802084 LOC104821671 LOC104814216 LOC104820669 LOC104814483 LOC104809346 LOC104826697 LOC104812066 LOC104810758 LOC104821228 LOC104811059 TRNAK-CUU
LOC104823015 LOC104810522 LOC104827410 LOC104821824 LOC104827397 LOC104811028 LOC104809538 LOC104811750 LOC104817400 LOC104812267 LOC104805402 LOC104818854 LOC104824752 LOC104804202 LOC104822834 LOC104813566 LOC104804716 LOC104808156 LOC104827507 LOC104822167 LOC104814262 LOC104819624 LOC104798325 LOC104822667 LOC104799514
LOC104811615 LOC104826293 LOC104811874 LOC104805127 LOC104808423 LOC104815946 LOC104810112 LOC104821373 LOC104826991 LOC104808591 LOC104820117 LOC104810355 LOC104803691 LOC104815510 LOC104802256 LOC104803238 LOC104799752 LOC104802631 LOC104813703 LOC104826995 LOC104801546 LOC104800657 LOC104820224 LOC104800818 LOC104819587
LOC104799245 LOC104826053 LOC104808895 LOC104827488 LOC104812994 LOC104827380 LOC104810362 LOC104799960 LOC104803713 LOC104813527 LOC104814571 LOC104820902 LOC104802187 LOC104805343 LOC104814338 LOC104804074 LOC104816045 LOC104807241 LOC104819598 LOC104803756 LOC104805697 LOC104818462 LOC104825662 LOC104820067 LOC104816476
LOC104822385 LOC104818889 LOC104800952 LOC104815984 LOC104813672 LOC104801345 LOC104802699 LOC104799831 LOC104817988 LOC104811840 LOC104823502 LOC104808889 LOC104814367 LOC104811450 LOC104799756 LOC104804250 LOC104820932 LOC104822535 LOC104815042 LOC104823834 LOC104801187 LOC104815275 LOC104808381 LOC104814530 LOC104808677
LOC104802690 LOC104807018 LOC104808636 LOC104817404 LOC104823505 LOC104824255 LOC104813194 LOC104802046 LOC104807476 LOC104808060 LOC104821537 LOC104824891 LOC104817924 LOC104821704 LOC104806562 LOC104813675 LOC104819782 LOC104806780 LOC104812406 LOC104806175 LOC104802470 LOC104820384 LOC104811365 LOC104800832 LOC104807381
LOC104823728 LOC104802835 LOC104806956 LOC104827699 LOC104809523 LOC104811839 LOC104804258 LOC104813881 LOC104807477 LOC104803706 LOC104803805 LOC104813341 LOC104798892 LOC104801180 LOC104811871 LOC104805137 LOC104812682 LOC104817089 LOC104808771 LOC104823132 LOC104801444 LOC104818176 LOC104825108 LOC104822571 LOC104805601
LOC104803773 LOC104812830 LOC104802018 LOC104817294 LOC104808173 LOC104809232 LOC104810937 LOC104813750 LOC104815278 LOC104801210 LOC104800280 LOC104820111 LOC104800951 LOC104801747 LOC104825716 LOC104826676 LOC104819469 LOC104813150 LOC104804087 LOC104798365 LOC104825538 LOC104821087 LOC104814448 LOC104818346 LOC104821998
LOC104808410 LOC104799506 LOC104804836 LOC104826789 LOC104810862 LOC104803642 LOC104805573 LOC104803755 LOC104807972 LOC104809050 LOC104799015 LOC104801704 LOC104815871 LOC104817769 LOC104810248 LOC104813951 LOC104822562 LOC104818882 LOC104806125 LOC104804384 LOC104804210 LOC104825524 LOC104803876 LOC104799805 LOC104799352
LOC104824773 LOC104799145 LOC104814334 LOC104826675 LOC104810195 LOC104826265 LOC104799835 LOC104824002 LOC104800287 LOC104802437 LOC104799758 LOC104812273 LOC104819430 LOC104810500 LOC104799268 LOC104817820 LOC104817519 LOC104825985 LOC104826724 LOC104816807 LOC104808877 LOC104803939 LOC104799105 LOC104814534 LOC104805311
LOC104801050 LOC104803280 LOC104827156 LOC104809004 LOC104812824 LOC104815012 LOC104808143 LOC104801155 LOC104812101 LOC104819833 LOC104809630 LOC104805974 LOC104802324 LOC104810401 LOC104800642 LOC104814220 LOC104826247 LOC104813404 LOC104803699 LOC104809643 LOC104806683 LOC104812291 LOC104811009 LOC104802501 LOC104802532
LOC104809830 LOC104803820 LOC104802853 LOC104805959 LOC104805874 LOC104816878 LOC104801263 LOC104825881 LOC104808904 LOC104811185 LOC104807471 LOC104824021 LOC104815004 LOC104805287 LOC104804176 LOC104820745 LOC104826906 LOC104809001 LOC104822424 LOC104811692 LOC104806911 LOC104810485 LOC104803669 LOC104816292 LOC104817096
LOC104812217 LOC104805986 LOC104826507 LOC104807504 LOC104806331 LOC104823250 LOC104805375 LOC104810560 LOC104819779 LOC104823386 LOC104813393 LOC104815945 LOC104803832 LOC104813286 LOC104824458 LOC104803997 LOC104806240 LOC104827627 LOC104818999 LOC104815744 LOC104812038 LOC104821083 LOC104805819 LOC104800628 LOC104815298
LOC104807415 LOC104813656 LOC104809918 LOC104819023 LOC104827252 LOC104819484 LOC104811549 LOC104808104 LOC104809399 LOC104812421 LOC104814668 LOC104825543 LOC104805428 LOC104806899 LOC104814429 LOC104806697 LOC104827229 LOC104815814 LOC104805700 LOC104807242 LOC104809312 LOC104823937 LOC104809488 LOC104813328 LOC104803012
LOC104813973 LOC104820888 LOC104799296 LOC104803498 LOC104804051 LOC104808096 LOC104802789 LOC104798541 LOC104813942 LOC104824538 LOC104811722 LOC104819700 LOC104813982 LOC104825143 LOC104815399 LOC104809585 LOC104818289 LOC104800181 LOC104823709 LOC104803314 LOC104813543 LOC104827304 LOC104826808 LOC104811930 LOC104823561
LOC104806299 LOC104812367 LOC104817466 LOC104813764 LOC104799149 LOC104817792 LOC104813722 LOC104801053 LOC104817016 LOC104824294 LOC104821628 LOC104822659 LOC104809143 LOC104813654 LOC104824029 LOC104807707 LOC104819362 LOC104823920 LOC104804417 LOC104802513 LOC104811470 LOC104819256 LOC104812294 LOC104826942 LOC104821372
LOC104812556 LOC104805916 LOC104799323 LOC104817716 LOC104819030 LOC104810273 LOC104809706 LOC104804347 LOC104812041 LOC104812290 LOC104818781 LOC104817665 LOC104826580 LOC104821394 LOC104819878 LOC104813126 LOC104802015 LOC104820328 LOC104804226 LOC104814866 LOC104804624 LOC104809565 LOC104825021 TRNAR-CCU LOC104812858
LOC104813025 LOC104811210 LOC104827619 LOC104817720 LOC104801223 LOC104820977 LOC104807300 LOC104818399 LOC104804283 LOC104800165 LOC104818995 LOC104825465 LOC104819766 LOC104813406 LOC104823585 LOC104816903 LOC104802448 LOC104803879 LOC104826504 LOC104824001 LOC104819632 LOC104805396 LOC104802272 LOC104817438 LOC104805102
LOC104816543 LOC104814914 LOC104811214 LOC104825656 LOC104807839 LOC104813190 LOC104827355 LOC104816105 LOC104827113 LOC104816109 LOC104802271 LOC104805639 LOC104809510 LOC104814355 LOC104826780 LOC104802269 LOC104811603 LOC104827341 LOC104827221 LOC104808560 LOC104820449 LOC104823371 LOC104817612 LOC104802530 LOC104824901
LOC104822414 LOC104812570 LOC104807366 LOC104813413 LOC104814511 LOC104811036 LOC104817013 LOC104825648 LOC104800783 LOC104810246 LOC104814192 LOC104803829 LOC104812923 LOC104799476 LOC104822654 LOC104798468 LOC104809977 LOC104822073 LOC104820611 LOC104810502 LOC104826816 LOC104813767 LOC104825802 LOC104825762 LOC104820675
LOC104805393 LOC104801226 LOC104810874 LOC104813361 LOC104826493 LOC104804516 LOC104812993 LOC104815038 LOC104804485 LOC104798344 LOC104812958 LOC104803229 LOC104826770 LOC104805085 LOC104805459 LOC104820254 LOC104817794 LOC104799769 LOC104811108 LOC104799612 LOC104809614 LOC104802548 LOC104806161 LOC104819987 LOC104802219
LOC104826419 LOC104823420 LOC104819640 LOC104803322 LOC104816454 LOC104818312 LOC104811165 LOC104806537 LOC104820607 LOC104805210 LOC104815008 LOC104819947 LOC104809421 LOC104822546 LOC104813073 LOC104801335 LOC104826485 LOC104820957 LOC104812094 LOC104825157 LOC104820579 LOC104798855 LOC104816433 LOC104822417 LOC104804597
LOC104809383 LOC104810457 LOC104807952 LOC104800620 LOC104800228 LOC104819569 LOC104824825 LOC104817258 LOC104821524 LOC104808606 LOC104821958 LOC104814547 LOC104824485 LOC104823287 LOC104824668 LOC104803634 LOC104825382 LOC104800624 LOC104802010 LOC104821126 LOC104802446 LOC104815525 LOC104810463 LOC104818936 LOC104813879
LOC104812162 LOC104821528 LOC104798469 LOC104821954 LOC104811654 LOC104800977 LOC104802870 LOC104803973 LOC104802654 LOC104810682 LOC104826294 LOC104804549 LOC104812347 LOC104812457 LOC104823820 LOC104826121 LOC104803720 LOC104816183 LOC104811857 LOC104812963 LOC104809938 LOC104802838 LOC104826778 LOC104808957 LOC104812711
LOC104825799 LOC104825453 LOC104822114 LOC104799267 LOC104813062 LOC104807050 LOC104814851 LOC104807317 LOC104808058 LOC104818245 LOC104806309 LOC104815690 LOC104814011 LOC104812496 LOC104818156 LOC104815621 LOC104803645 LOC104818814 LOC104823986 LOC104799043 LOC104827639 LOC104807632 LOC104826196 LOC104801454 LOC104824750
LOC104821651 LOC104801584 LOC104821770 LOC104823525 LOC104815618 LOC104820847 LOC104808890 LOC104800504 LOC104806807 LOC104805149 LOC104800143 LOC104802817 LOC104803109 LOC104817955 LOC104810126 LOC104800576 LOC104826549 LOC104803760 LOC104810020 LOC104812873 LOC104812644 LOC104812379 LOC104812060 LOC104808749 LOC104811193
LOC104823947 LOC104798716 LOC104808064 LOC104823086 LOC104827196 LOC104799075 LOC104812959 LOC104826421 LOC104802425 LOC104817014 LOC104802239 LOC104818213 LOC104805623 LOC104808574 LOC104807470 LOC104799183 LOC104810341 LOC104826120 LOC104799945 LOC104826456 LOC104821686 LOC104805373 LOC104802938 LOC104803504 TRNAP-UGG
LOC104802308 LOC104806959 LOC104805425 LOC104826341 LOC104808042 LOC104800048 LOC104820025 LOC104810965 LOC104804671 LOC104826955 LOC104817397 LOC104827027 LOC104810321 LOC104820786 LOC104826406 LOC104811455 LOC104811448 LOC104812783 LOC104825155 LOC104810964 LOC104801458 LOC104825863 LOC104807514 LOC104801158 LOC104804188
LOC104798488 LOC104816844 LOC104800386 LOC104810354 LOC104799497 LOC104802246 LOC104799780 LOC104820233 LOC104808800 LOC104807953 LOC104819049 LOC104798994 LOC104804630 LOC104821163 LOC104823513 LOC104817757 LOC104812258 LOC104807357 LOC104802344 LOC104816609 LOC104824706 LOC104798647 LOC104806689 LOC104818940 LOC104811691
LOC104827088 LOC104805914 LOC104804612 LOC104817326 LOC104801225 LOC104819321 LOC104820800 LOC104823154 LOC104820592 LOC104817057 LOC104817102 LOC104821005 LOC104824506 LOC104804438 LOC104814888 LOC104805666 LOC104824771 LOC104799310 LOC104821175 LOC104799481 LOC104823313 LOC104815239 LOC104819923 LOC104820386 LOC104827356
LOC104817708 LOC104810322 LOC104812643 LOC104812519 LOC104815615 LOC104807362 LOC104824883 LOC104811110 LOC104827328 LOC104799509 LOC104809347 LOC104808872 LOC104816084 LOC104804601 LOC104825760 LOC104815364 LOC104810860 LOC104805430 LOC104811865 LOC104824244 LOC104820723 LOC104826935 LOC104825800 LOC104819765 LOC104811445
LOC104818839 LOC104804406 LOC104807925 LOC104813758 LOC104805716 LOC104809362 LOC104812686 LOC104827074 LOC104814650 LOC104814831 LOC104819251 LOC104802722 LOC104814506 LOC104813408 LOC104815226 LOC104827139 LOC104802500 LOC104803218 LOC104799639 LOC104799775 LOC104804048 LOC104821455 LOC104799144 TRNAT-AGU LOC104819575
LOC104823355 LOC104818500 LOC104806691 LOC104808691 LOC104809843 LOC104821229 LOC104820552 LOC104822454 LOC104815269 LOC104801564 LOC104799351 LOC104800915 LOC104813781 LOC104800326 LOC104800757 LOC104826396 LOC104820428 LOC104806827 LOC104811967 LOC104810479 LOC104811992 LOC104820523 LOC104822673 LOC104827235 LOC104799747
LOC104818468 LOC104811434 LOC104823289 LOC104812799 LOC104801554 LOC104818384 LOC104823422 LOC104811913 LOC104818852 LOC104820996 LOC104820775 LOC104811354 LOC104822493 LOC104806709 LOC104798544 LOC104814679 LOC104814591 LOC104827465 LOC104803553 LOC104811602 LOC104803057 LOC104813789 LOC104812031 LOC104803824 LOC104824419
LOC104798420 LOC104815837 LOC104822910 LOC104804046 LOC104824115 LOC104818019 LOC104811720 LOC104822709 LOC104803391 LOC104801615 LOC104819351 LOC104814923 LOC104819591 LOC104827647 LOC104819072 LOC104803752 LOC104814099 LOC104817402 LOC104806690 LOC104809023 LOC104821044 LOC104827011 LOC104817709 LOC104814419 LOC104800574
LOC104800741 LOC104823455 LOC104805412 LOC104826270 LOC104817811 LOC104806769 LOC104827723 LOC104805243 LOC104801771 LOC104808759 LOC104805530 LOC104819094 LOC104809503 LOC104804619 LOC104807672 LOC104805254 LOC104804037 LOC104801791 LOC104805345 LOC104816789 LOC104824791 LOC104818746 LOC104819073 LOC104824873 LOC104800466
LOC104816566 LOC104806966 LOC104806481 LOC104816323 LOC104805458 LOC104800471 LOC104817345 LOC104804010 LOC104804212 LOC104799035 LOC104811389 LOC104808853 LOC104824279 LOC104810369 LOC104809329 LOC104806415 LOC104816615 LOC104817012 LOC104807669 LOC104805909 LOC104805473 LOC104805117 LOC104822907 LOC104809409 LOC104815939
LOC104813856 LOC104811873 LOC104803108 LOC104822904 LOC104810989 LOC104811784 LOC104812741 LOC104824514 LOC104798510 LOC104805491 LOC104823259 LOC104814945 LOC104818516 LOC104812398 LOC104802737 LOC104819075 LOC104802062 LOC104826797 LOC104800300 LOC104815766 LOC104806259 TRNAV-AAC LOC104824270 LOC104815023 LOC104804621
LOC104810864 LOC104818865 LOC104798818 LOC104815833 LOC104806908 LOC104822457 LOC104809306 LOC104803161 LOC104812197 LOC104813849 LOC104825502 LOC104812681 LOC104812391 LOC104819743 LOC104823252 LOC104807488 LOC104819772 LOC104811071 LOC104800821 LOC104811516 LOC104804063 LOC104814283 LOC104818351 LOC104798997 LOC104820709
LOC104802268 LOC104811881 LOC104822492 LOC104823164 LOC104808571 LOC104802956 LOC104814875 LOC104816014 LOC104815932 LOC104814565 LOC104826614 LOC104827171 LOC104821771 LOC104812693 LOC104799369 LOC104827236 LOC104825146 LOC104826774 LOC104804908 LOC104809431 LOC104822650 LOC104819265 LOC104799737 LOC104826397 LOC104822891
LOC104826679 LOC104825571 LOC104814378 LOC104825677 LOC104816700 LOC104809752 LOC104802874 LOC104808145 LOC104807363 LOC104806676 LOC104815302 LOC104822107 LOC104806203 LOC104807286 LOC104814276 LOC104815036 LOC104803235 LOC104816243 LOC104811309 LOC104805715 LOC104803766 LOC104813806 LOC104801144 LOC104819885 LOC104812554
LOC104822674 LOC104802936 LOC104820608 LOC104809454 LOC104807168 LOC104826280 LOC104807004 LOC104798530 LOC104803518 LOC104817626 LOC104810417 LOC104812813 LOC104818727 LOC104813495 LOC104808608 LOC104817382 LOC104801553 LOC104821930 LOC104817377 LOC104814372 LOC104810328 LOC104827672 LOC104821000 LOC104824131 TRNAG-CCC
LOC104814783 LOC104804091 LOC104822634 LOC104826822 LOC104799363 LOC104800247 LOC104809328 LOC104799929 LOC104818621 LOC104799490 LOC104816388 LOC104807454 LOC104817077 LOC104806818 LOC104812712 LOC104824447 LOC104807968 LOC104824121 LOC104801331 LOC104801781 LOC104799486 LOC104800168 LOC104800352 LOC104817050 LOC104799214
LOC104826252 LOC104823275 LOC104822212 LOC104814234 LOC104821185 LOC104806038 LOC104819204 LOC104800162 LOC104819754 LOC104819828 LOC104805891 LOC104823193 LOC104805294 LOC104821029 LOC104814132 LOC104800966 LOC104803904 LOC104802076 LOC104804642 LOC104820548 LOC104813898 LOC104804583 LOC104808641 LOC104802362 LOC104812504
LOC104813777 LOC104808790 LOC104819365 LOC104800112 LOC104818015 LOC104824998 LOC104800398 LOC104802317 LOC104799774 LOC104810886 LOC104798928 LOC104800923 LOC104820848 LOC104812110 LOC104805667 LOC104820762 LOC104798348 LOC104812848 LOC104821980 LOC104815035 LOC104804856 LOC104812604 LOC104811718 LOC104814893 LOC104822973
LOC104805461 LOC104813108 LOC104801103 LOC104822048 LOC104807935 LOC104823433 LOC104810104 LOC104811424 LOC104816072 LOC104813903 LOC104823475 LOC104799253 LOC104818952 LOC104817551 LOC104803491 LOC104826295 LOC104802281 LOC104817546 LOC104826750 LOC104827636 LOC104822687 LOC104814789 LOC104818740 LOC104799327 LOC104820561
LOC104813412 LOC104819263 LOC104808627 LOC104822669 LOC104825620 LOC104819069 LOC104817227 LOC104826567 LOC104804980 LOC104822027 LOC104812085 LOC104806111 LOC104813850 LOC104819494 LOC104808924 LOC104813657 LOC104821664 LOC104812518 LOC104826230 LOC104803907 LOC104819302 LOC104804327 LOC104819685 LOC104808289 LOC104812340
LOC104819644 LOC104808647 LOC104804300 LOC104811937 LOC104817795 LOC104812224 LOC104810803 LOC104813176 LOC104810181 LOC104816076 LOC104805166 LOC104816573 LOC104810847 LOC104823394 LOC104827633 LOC104803048 LOC104821574 LOC104814375 LOC104800961 LOC104824474 LOC104820922 LOC104799940 LOC104827199 LOC104825275 LOC104812341
LOC104800123 LOC104816852 LOC104806967 LOC104816682 LOC104810514 LOC104800926 LOC104809612 LOC104822052 LOC104811634 TRNAC-GCA LOC104806253 LOC104818486 LOC104813828 LOC104826478 LOC104810867 LOC104822605 LOC104816855 LOC104804148 LOC104814560 LOC104807392

Product: AP2-like ethylene-responsive transcription factor BBM2
